Organism: Kroppenstedtia eburnea DSM 45196, genome GCF_013282215.1 (Bacilli); 4 of 8 orthologous groups of one pathway present.

- PdxB, 4-phosphoerythronate dehydrogenase (COG1052; EC 1.1.1.290): GXN75_RS13705 (WP_084189891.1, 327 aa)
  4-phospho-D-erythronate + NAD(+) = (R)-3-hydroxy-2-oxo-4-phosphooxybutanoate + NADH + H(+)
- dxs, Deoxyxylulose-5-phosphate synthase (COG1154; EC 2.2.1.7): GXN75_RS08025 (WP_076522766.1, 628 aa)
  D-glyceraldehyde 3-phosphate + pyruvate + H(+) = 1-deoxy-D-xylulose 5-phosphate + CO2
- pdxA, 4-hydroxy-L-threonine phosphate dehydrogenase PdxA (COG1995; EC 1.1.1.262): GXN75_RS03575 (WP_076525816.1, 333 aa), GXN75_RS10365 (WP_009708915.1, 332 aa)
  4-(phosphooxy)-L-threonine + NAD(+) = 3-amino-2-oxopropyl phosphate + CO2 + NADH
- SNZ1, Pyridoxal 5'-phosphate synthase subunit PdxS (COG0214; EC 4.3.3.6): GXN75_RS00055 (WP_040387533.1, 294 aa)
  aldehydo-D-ribose 5-phosphate + D-glyceraldehyde 3-phosphate + L-glutamine = pyridoxal 5'-phosphate + L-glutamate + phosphate + 3 H2O + H(+)
Not found in this genome: pdxJ (COG0854), pdxK (COG2240), pdxH (COG0259), SNZ2 (COG0311)

Pathway or system: Pyridoxal phosphate biosynthesis.
